EMBL GEMs Flavobacterium noncentrifugens CGMCC 1 10076: Pyrimidine metabolism
Organism: Flavobacterium noncentrifugens CGMCC 1 10076
4 reactions and 3 genes.
The model file names no subsystems; reactions are grouped by the subsystem or pathway that their identifiers have in BiGG, VMH, KEGG or MetaCyc, so a group may be only a fragment of its pathway.

1. DCMP deaminase, EC 3.5.4.12
   DCMP + H+ + H2O <=> DUMP + Ammonium  (cytosol)
   Genes: WP_091391638.1

2. ITP:cytidine 5'-phosphotransferase, EC 2.7.1.48
   Cytidine + ITP => CMP + H+ + IDP  (cytosol)
   Genes: WP_091393063.1

3. Pyruvate kinase(5), EC 2.7.1.40
   H+ + IDP + Phosphoenolpyruvate => ITP + Pyruvate  (cytosol)
   Genes: WP_091391781.1

4. Uridine kinase (ITP:Uridine), EC 2.7.1.48
   ITP + Uridine => H+ + IDP + UMP  (cytosol)
   Genes: WP_091393063.1

Genes: WP_091391638.1, WP_091393063.1, WP_091391781.1